Organism: Acinetobacter higginsii. Proteins placed by automatic annotation (unreviewed entries).

Sub-pathway: dUMP from dCTP (dUTP route)
Step 1 of 2: dCTP deaminase (EC 3.5.4.13). Genes: dcd (F902_03678, N9TD00)
  dCTP + H2O + H(+) = dUTP + NH4(+) [RHEA:22680]
Step 2 of 2: dUTP diphosphatase (EC 3.6.1.23). Genes: dut (F902_03552, N9SW25)
  dUTP + H2O = dUMP + diphosphate + H(+) [RHEA:10248]

Pathway: dUMP biosynthesis (pyrimidine metabolism) in Acinetobacter higginsii.
